Amino acids and related molecules in Renibacterium salmoninarum ATCC 33209
Subsystem of EMBL GEMs Renibacterium salmoninarum ATCC 33209, a genome-scale metabolic model of Renibacterium salmoninarum ATCC 33209. It holds 9 reactions and 6 genes.
The model file names no subsystems; reactions are grouped by the subsystem or pathway that their identifiers have in BiGG, VMH, KEGG or MetaCyc, so a group may be only a fragment of its pathway.

- N2-Acetyl-L-ornithine + H2O -> Acetate + L Ornithine in the cytosol. Acetylornithine deacetylase (EC 3.5.1.14, 3.5.1.16), encoded by WP_012245454.1.
- H2O + N6 Acetyl LL 2 6 diaminopimelate <-> LL-2,6-Diaminoheptanedioate + Acetate in the cytosol. N6 acetyl LL 2 6 diaminoheptanedioate amidohydrolase, encoded by WP_012243770.1.
- N2-Acetyl-L-ornithine + L-Glutamate <-> N-Acetyl-L-glutamate + L Ornithine in the cytosol. Ornithine transacetylase (EC 2.3.1.35), no gene assigned.
- Acetyl-CoA + H2O + 2,3,4,5-Tetrahydrodipicolinate -> CoA + N Acetyl L 2 amino 6 oxopimelate in the cytosol. Tetrahydrodipicolinate acetyltransferase (EC 2.3.1.-, 2.3.1.89), no gene assigned.
- L-Glutamate + N Acetyl L 2 amino 6 oxopimelate -> 2-Oxoglutarate + N6 Acetyl LL 2 6 diaminopimelate in the cytosol. Acetyl L L diaminopimelate aminotransferase, encoded by WP_012245423.1.
- H2O + 4-Imidazolone-5-propanoate -> N-Formimidoyl-L-glutamate in the cytosol. Imidazolonepropionase (EC 3.5.2, 3.5.2.7), encoded by WP_012244745.1.
- L-Cysteine + H2O -> H+ + Hydrogen sulfide + Ammonium + Pyruvate in the cytosol. Tryptophanase  L cysteine (EC 4.4.1.1, 4.4.1.28, 4.4.1.8), encoded by WP_012246527.1.
- Reduced thioredoxin + L Methionine S oxide -> H2O + L-Methionine + Oxidized thioredoxin in the cytosol. L methionine S oxide reductase  trdrd (EC 1.8.4.13, 1.8.4.14), encoded by WP_041684860.1.
- Hydrogen peroxide + L-Methionine -> H2O + L Methionine S oxide in the cytosol. L methionine S oxide reductase  H2O2, encoded by WP_041684860.1.